DIBOA-glucoside biosynthesis

Organism: Oryza meridionalis
Source: OmeridionalisCyc enzyme list, placed on PMN pathways by enzyme name (computationally predicted pathway/genome database)

Reaction steps:
1. (1S,2R)-1-C-(indol-3-yl)glycerol 3-phosphate => indole + D-glyceraldehyde 3-phosphate (EC 4.1.2.8; RXN0-2381)
   enzyme: indoleglycerol phosphate aldolase, encoded by OMERI06G21750, OMERI08G02300, OMERI03G34540, OMERI03G34560, OMERI05G15770
2. indole + dioxygen + a reduced [NADPH-hemoprotein reductase] => indolin-2-one + an oxidized [NADPH-hemoprotein reductase] + H2O (EC 1.14.14.153; RXN-6681)
   enzyme: indole monooxygenase, encoded by OMERI11G10900, OMERI08G00740, OMERI08G00770, OMERI08G00780
3. indolin-2-one + dioxygen + a reduced [NADPH-hemoprotein reductase] => 3-hydroxyindolin-2-one + an oxidized [NADPH-hemoprotein reductase] + H2O (EC 1.14.14.157; RXN-6682)
   enzyme: indolin-2-one monooxygenase, encoded by OMERI01G17570, OMERI08G00750
4. 3-hydroxyindolin-2-one + dioxygen + a reduced [NADPH-hemoprotein reductase] => HBOA + an oxidized [NADPH-hemoprotein reductase] + H2O (EC 1.14.14.109; RXN-6683)
   enzyme: 3-hydroxyindolin-2-one monooxygenase, encoded by OMERI08G00750, OMERI05G14810
5. HBOA + dioxygen + a reduced [NADPH-hemoprotein reductase] => DIBOA + an oxidized [NADPH-hemoprotein reductase] + H2O + H+ (EC 1.14.14.110; RXN-6684)
   no enzyme is linked to this step in the database
6. UDP-α-D-glucose + DIBOA => DIBOA-β-D-glucoside + UDP (EC 2.4.1.202; RXN-7021)
   enzyme: DIBOA 2-D-glucosyltransferase, encoded by OMERI11G10390, OMERI07G06860, OMERI07G06870, OMERI07G06970, OMERI02G24690, OMERI03G36160

Genes (18): OMERI06G21750, OMERI08G02300, OMERI03G34540, OMERI03G34560, OMERI05G15770, OMERI11G10900, OMERI08G00740, OMERI08G00770, OMERI08G00780, OMERI01G17570, OMERI08G00750, OMERI05G14810, OMERI11G10390, OMERI07G06860, OMERI07G06870, OMERI07G06970, OMERI02G24690, OMERI03G36160

Identifier: PWY-6949
Synonyms: DIBOA biosynthesis; DIBOA-Glc biosynthesis
Pathway class: Phytoalexin Biosynthesis
Linked pathways: DIMBOA-glucoside biosynthesis
Expected taxonomic range: Magnoliopsida
Expected taxonomic range: Magnoliopsida
References: PMID 11556781, 10385992, 12620350, 9235894, 18192444, 19577780, 10804466, 12239364

Summary (from the reference record of this pathway):
General Background Benzoxazinoids were identified in the early 1960s as secondary metabolites of the grasses (including the major agricultural crops maize (Zea mays), wheat (Triticum aestivum), and rye (Secale cereale)) that function as natural pesticides and exhibit allelopathic properties [PMID 10804466]. Benzoxazinoids are synthesized in two subfamilies of the Poaceae and sporadically in single species of the dicots [PMID 19577780]. They play an important role in defense against pests such as insects, pathogenic fungi and bacteria. The most common benzoxazinoids are DIBOA and DIMBOA. Since the aglycone benzoxazinoids are autotoxic, they are stored in glucosylated forms that have reduced chemical reactivity [PMID 10804466]. The glucosides are stored in the vacuoles [PMID 12239364]. This allows the plants to store the toxic compounds in anticipation of pathogen attacks, prompting the suggestion to name these compounds "phytoanticipins". About This Pathway The synthesis of benzoxazinoids starts with the cleavage of indole-3-glycerol phosphate (an intermediate in tryptophan biosynthesis) to form indole. Indole is a volatile compound and can be used, in conjunction with several terpenoids, to form cocktails of volatile products that are used in parasitic defense [PMID 11556781]. However, indole can be directed to the pathway described here, where is it converted into benzoxazinoids by a series of cytochrome P450-dependent monooxygenases. In successive reactions catalyzed by Bx2, Bx3, Bx4 and Bx5 four oxygen atoms are introduced into the indole moiety, producing DIBOA, whichis glucosylated by the enzymes Bx8 and Bx9, forming DIBOA-β-D-glucoside. DIBOA is the main benzoxazinoid in barley. Some plants, like maize, continue by modifying DIBOA-β-D-glucoside into DIMBOA-β-D-glucoside. This is described in pathway DIMBOA-glucoside biosynthesis.
